L-lysine biosynthesis via DAP pathway in Mucilaginibacter gracilis

Class: Amino-acid biosynthesis. Proteins placed by automatic annotation (unreviewed entries).

Sub-pathway: (S)-tetrahydrodipicolinate from L-aspartate
Step 1 of 4: aspartate kinase (EC 2.7.2.4). Genes: BDD43_4029 (A0A495J4A5), BDD43_5812 (A0A495JA13)
  L-aspartate + ATP = 4-phospho-L-aspartate + ADP [RHEA:23776]
Step 1 of 4: aspartate kinase (EC 2.7.2.4); homoserine dehydrogenase (EC 1.1.1.3). Genes: BDD43_1685 (A0A495IZL4)
  L-aspartate + ATP = 4-phospho-L-aspartate + ADP [RHEA:23776]
  L-homoserine + NAD(+) = L-aspartate 4-semialdehyde + NADH + H(+) [RHEA:15757]
  L-homoserine + NADP(+) = L-aspartate 4-semialdehyde + NADPH + H(+) [RHEA:15761]
Step 2 of 4: aspartate-semialdehyde dehydrogenase (EC 1.2.1.11). Genes: asd (BDD43_2659, A0A495J0G5)
  L-aspartate 4-semialdehyde + phosphate + NADP(+) = 4-phospho-L-aspartate + NADPH + H(+) [RHEA:24284]
Step 3 of 4: 4-hydroxy-tetrahydrodipicolinate synthase (EC 4.3.3.7). Genes: dapA (BDD43_5721, A0A495J8W9)
  L-aspartate 4-semialdehyde + pyruvate = (2S,4S)-4-hydroxy-2,3,4,5-tetrahydrodipicolinate + H2O + H(+) [RHEA:34171]
Step 4 of 4: 4-hydroxy-tetrahydrodipicolinate reductase (EC 1.17.1.8). Genes: dapB (BDD43_0287, A0A495IV58)
  (S)-2,3,4,5-tetrahydrodipicolinate + NADP(+) + H2O = (2S,4S)-4-hydroxy-2,3,4,5-tetrahydrodipicolinate + NADPH + H(+) [RHEA:35331]
  (S)-2,3,4,5-tetrahydrodipicolinate + NAD(+) + H2O = (2S,4S)-4-hydroxy-2,3,4,5-tetrahydrodipicolinate + NADH + H(+) [RHEA:35323]

Sub-pathway: DL-2,6-diaminopimelate from LL-2,6-diaminopimelate
Step 1 of 1: diaminopimelate epimerase (EC 5.1.1.7). Genes: dapF (BDD43_1247, A0A495IX62)
  (2S,6S)-2,6-diaminopimelate = meso-2,6-diaminopimelate [RHEA:15393]

Sub-pathway: L-lysine from DL-2,6-diaminopimelate
Step 1 of 1: diaminopimelate decarboxylase (EC 4.1.1.20). Genes: BDD43_4030 (A0A495J4A6)
  meso-2,6-diaminopimelate + H(+) = L-lysine + CO2 [RHEA:15101]
